Organism: Carica papaya
Source: MapMan bin assignment (PLAZA 5.0)

Genes assigned to this bin (1):
- Cpa.g.sc2.194

MapMan bin: Protein translocation > nucleus > nucleocytoplasmic transport > nuclear pore complex (NPC) > inner ring > scaffold nucleoporin (NUP155)
Identifier: 23.5.1.1.2.3
Parent bin: Protein translocation > nucleus > nucleocytoplasmic transport > nuclear pore complex (NPC) > inner ring
